NRP1-triggered signaling in pancreatic cancer
Organism: Bos taurus. WikiPathways WP5144.
This pathway was inferred from Homo sapiens pathway WP5144.gpml (WP5144_r138855) with a 95.0% conversion rate.
Classified as: pancreatic adenocarcinoma; signaling pathway; disease pathway; cancer pathway

This pathway model provides a holistic overview of the various signalling pathways which promote pancreatic cancer with the direct involvment of neuropilin 1, commonly known as NRP1. The multifaceted role of NRP1 in pancreatic ductal adenocarcinoma (PDAC) constitutes it as a promising therapeutic target for the fatal disease. The curation of the model was conducted by using the review done by Matkar et al. as a starting point and combining information gathered by several other studies investigating this particular phenomenon.

Interactions (the order is not curated; it follows the arrows of the diagram):
1. MET:NRP1:HGF complex stimulates (AKT1 {P}, AKT3 {P}, AKT2 {P}) (PMID 26795388)
2. MET:NRP1:HGF complex stimulates (MAP2K1 {P}, MAP2K2 {P})
3. (AKT1 {P}, AKT3 {P}, AKT2 {P}) -| CDKN1B (PMID 31572065, 26795388)
4. CDKN1B -| CCNE1:CDK2:CCNE2 complex (PMID 26795388)
5. CCNE1:CDK2:CCNE2 complex -> Cell proliferation Metastasis (PMID 31572065, 26795388)
6. (MAP2K1 {P}, MAP2K2 {P}) stimulates (MAPK3 {P}, MAPK1 {P}) (PMID 26795388, 30216699, 20104017)
7. (MAPK3 {P}, MAPK1 {P}) -> Cell proliferation Metastasis (PMID 30216699)
8. Zinc:SLC39A4 complex stimulates MMP2 (PMID 20104017)
9. Zinc:SLC39A4 complex stimulates MMP9 (PMID 20104017)
10. Zinc:SLC39A4 complex stimulates VEGF Receptor; VEGF (FLT1:VEGFA:NRP1:KDR complex) (PMID 20104017)
11. VEGF Receptor; VEGF (FLT1:VEGFA:NRP1:KDR complex) stimulates (AKT1 {P}, AKT3 {P}, AKT2 {P}) (PMID 26209534)
12. VEGF Receptor; VEGF (FLT1:VEGFA:NRP1:KDR complex) stimulates PTK2 {P}:SRC complex (PMID 30216699, 26795388)
13. VEGF Receptor; VEGF (FLT1:VEGFA:NRP1:KDR complex) stimulates PI3K
14. VEGF Receptor; VEGF (FLT1:VEGFA:NRP1:KDR complex) stimulates NFKB1:NFKB2:RELA:RELB:REL complex (PMID 30216699)
15. PTK2 {P}:SRC complex stimulates BCAR1 (PMID 30216699)
16. BCAR1 stimulates Cell proliferation Metastasis (PMID 30216699)
17. PI3K stimulates (AKT1 {P}, AKT3 {P}, AKT2 {P})
18. PI3K -| SMAD2 {P}:SMAD4:SMAD3 {P} complex
19. PI3K -> Migration, Invasion (PMID 19909241)
20. SMAD2 {P}:SMAD4:SMAD3 {P} complex stimulates SNAI1 (PMID 31572065)
21. SNAI1 -| CHD1 (PMID 31572065)
22. SNAI1 stimulates CHD2 (PMID 31572065)
23. CHD1 -| Epithelial-mesenchymal transition (EMT) (PMID 31572065)
24. CHD2 stimulates Epithelial-mesenchymal transition (EMT) (PMID 31572065)
25. NFKB1:NFKB2:RELA:RELB:REL complex -| SMAD2 {P}:SMAD4:SMAD3 {P} complex (PMID 30216699)
26. NFKB1:NFKB2:RELA:RELB:REL complex stimulates Migration, Invasion (PMID 30216699)
27. PLXNA2:SEMA3A:PLXNA4:NRP1:PLXNA1 complex stimulates Axon guidance (PMID 30216699)
28. PLXNA2:SEMA3A:PLXNA4:NRP1:PLXNA1 complex stimulates RAC1 (PMID 17631638)
29. PLXNA2:SEMA3A:PLXNA4:NRP1:PLXNA1 complex stimulates GSK3A (PMID 17631638)
30. PLXNA2:SEMA3A:PLXNA4:NRP1:PLXNA1 complex stimulates (MAPK3 {P}, MAPK1 {P}) (PMID 17631638)
31. NRP1 [nucleus] drives transcription or translation of NRP1 (inhibited by MiR-141; PMID 31572065)
32. EGF:EGFR:NRP1 complex stimulates (AKT1 {P}, AKT3 {P}, AKT2 {P}) (PMID 26795388)
33. EGF:EGFR:NRP1 complex stimulates (MAP2K1 {P}, MAP2K2 {P}) (PMID 26795388, 30216699, 20104017)
34. TGF-beta Receptor; TGF-beta (TGFBR1 {P}:TGFB3:TGFB1:NRP1:TGFB2:TGFBR2 {P}:TGFBR3 {P} complex) stimulates SMAD2 {P}:SMAD4:SMAD3 {P} complex (PMID 31572065, 30216699)
35. SMAD2 {P} stimulates (COL1A2, COL1A1) (PMID 27542226)
36. SMAD2 {P} stimulates CCN2 (PMID 27542226)
37. SMAD2 {P} stimulates SNAI2 (PMID 27542226)
38. (COL1A2, COL1A1) stimulates Fibrosis (PMID 27542226)
39. (COL1A2, COL1A1) stimulates Epithelial-mesenchymal transition (EMT) (PMID 27542226)
40. CCN2 -| CDH5:PECAM1 complex (PMID 27542226)
41. CDH5:PECAM1 complex stimulates Fibrosis (PMID 27542226)
42. CDH5:PECAM1 complex stimulates Epithelial-mesenchymal transition (EMT) (PMID 27542226)

Genes and proteins (54): AKT1, RAC1, SMAD2, EGF, NRP1, PLXNA2, MET, SMAD4, AKT3, COL1A2, SNAI1, MAP2K1, CDH5, NFKB1, MMP9, SEMA3A, PLXNA4, CCNE1, CDK2, SLC39A4, PECAM1, MAPK3, CDKN1B, CHD1, MMP2, SMAD3, HGF, CHD2, GSK3A, PTK2, AKT2, PLXNA1, EGFR, MAPK1, MAP2K2, SRC, BCAR1, TGFBR1, TGFB3, TGFB1, TGFB2, TGFBR2, TGFBR3, SNAI2, CCN2, COL1A1, FLT1, VEGFA, KDR, NFKB2, RELA, RELB, REL, CCNE2

Metabolites: Zinc

Diagram labels: NRP1 regulation; Nucleus; Cell cycle regulation; EMT regulation
Literature for components:
- AKT1 {P}: PMID 31572065
- MET: PMID 31572065, 17974973
- NRP1: PMID 31572065
- PI3K: PMID 30216699
- CDKN1B: PMID 31572065, 17974973
- HGF: PMID 30216699, 17974973
References:
- Ma L et al. (2019) The miR-141/neuropilin-1 axis is associated with the clinicopathology and contributes to the growth and metastasis of pancreatic cancer. Cancer Cell Int. PMID 31572065
- Zhu H et al. (2018) Neuropilin-1 regulated by miR-320 contributes to the growth and metastasis of cholangiocarcinoma cells. Liver Int. PMID 28618167
- Donahue T et al. (2010) The ZIP4 pathway in pancreatic cancer. Cancer Biol Ther. PMID 20104017
- Müller MW et al. (2007) Association of axon guidance factor semaphorin 3A with poor outcome in pancreatic cancer. Int J Cancer. PMID 17631638
- Yoshida A et al. (2015) VEGF-A/NRP1 stimulates GIPC1 and Syx complex formation to promote RhoA activation and proliferation in skin cancer cells. Biol Open. PMID 26209534
- Zachary IC et al. (2009) The role of neuropilins in cell signalling. Biochem Soc Trans. PMID 19909241
- Matkar PN et al. (2018) Jack of many trades: Multifaceted role of neuropilins in pancreatic cancer. Cancer Med. PMID 30216699
- Matsushita A et al. (2007) Hepatocyte growth factor-mediated cell invasion in pancreatic cancer cells is dependent on neuropilin-1. Cancer Res. PMID 17974973
- Lu D et al. (2021) Architecture of the Sema3A/PlexinA4/Neuropilin tripartite complex. Nat Commun. PMID 34039996
- Li L et al. (2016) Neuropilin-1 is associated with clinicopathology of gastric cancer and contributes to cell proliferation and migration as multifunctional co-receptors. J Exp Clin Cancer Res. PMID 26795388
- Prud'homme GJ et al. (2012) Neuropilins are multifunctional coreceptors involved in tumor initiation, growth, metastasis and immunity. Oncotarget. PMID 22948112
- Matkar PN et al. (2016) Novel regulatory role of neuropilin-1 in endothelial-to-mesenchymal transition and fibrosis in pancreatic ductal adenocarcinoma. Oncotarget. PMID 27542226